Paraburkholderia_fungorum_MAG_02_testmultiplegenomes (TheMEMOLab/SalmonMicrobialGenomeAtlas_SMGA): Nucleotide sugar metabolism
Organism: Paraburkholderia fungorum
3 reactions and 4 genes.

1. Glucose-1-Phosphate Thymidylyltransferase, EC 2.7.7.24
   dTTP + D-Glucose 1-phosphate + H+ -> dTDP-glucose(2-) + Diphosphate  (cytosol)
   Genes: Paraburkholderia_fungorum_MAG_02__testmultiplegenomes.RAST.CDS.7283

2. DTDPglucose 4, 6-Dehydratase, EC 4.2.1.46
   dTDP-glucose(2-) -> dTDP-4-dehydro-6-deoxy-alpha-D-glucose(2-) + H2O  (cytosol)
   Genes: Paraburkholderia_fungorum_MAG_02__testmultiplegenomes.RAST.CDS.8519 or Paraburkholderia_fungorum_MAG_02__testmultiplegenomes.RAST.CDS.4105

3. UDP-4-amino-4-deoxy-L-arabinose--oxoglutarate aminotransferase
   L-glutamate + UDP-4-ketopentose <-> 2-Oxoglutarate + UDP-4-amino-4-deoxy-L-arabinose  (cytosol)
   Genes: Paraburkholderia_fungorum_MAG_02__testmultiplegenomes.RAST.CDS.61